Amino acid metabolism > degradation > branched-chain amino acid > valine
Digitaria exilis, MapMan bin assignment (PLAZA 5.0)

Identifier: 4.2.7.6
Parent bin: Amino acid metabolism > degradation > branched-chain amino acid
Child terms with annotated genes: Amino acid metabolism > degradation > branched-chain amino acid > valine > 3-hydroxyisobutyrate dehydrogenase (5); Amino acid metabolism > degradation > branched-chain amino acid > valine > methylmalonate-semialdehyde dehydrogenase (2)

Amino acid metabolism > degradation > branched-chain amino acid > valine > 3-hydroxyisobutyrate dehydrogenase (5):
Dexi4A01G0020750 Dexi9A01G0025730 Dexi4A01G0020790 Dexi9A01G0025980 Dexi9A01G0025640

Amino acid metabolism > degradation > branched-chain amino acid > valine > methylmalonate-semialdehyde dehydrogenase (2):
- Dexi2A01G0005760
- Dexi2B01G0005160
